One subsystem of KBase model GCF_000223395.1, a genome-scale metabolic model of Pyrolobus fumarii 1A: 36 reactions and 22 genes.
The model file names no subsystems; reactions are grouped by the subsystem or pathway that their identifiers have in BiGG, VMH, KEGG or MetaCyc, so a group may be only a fragment of its pathway.

1. 1-(5-Phospho-D-ribosyl)-5-amino-4-imidazolecarboxylate carboxy-lyase, EC 4.1.1.21
   H+ + 5'-Phosphoribosyl-4-carboxy-5-aminoimidazole <=> CO2 + AIR  (cytosol)
   Genes: purE or purE
   KEGG R04209

2. 2-(Formamido)-N1-(5-phosphoribosyl)acetamidine cyclo-ligase (ADP-forming), EC 6.3.3.1
   ATP + 5'-Phosphoribosylformylglycinamidine <=> ADP + Phosphate + H+ + AIR  (cytosol)
   Genes: PYRFU_RS06665
   KEGG R04208

3. 2'-Deoxyguanosine 5'-triphosphate:oxydized-thioredoxin 2'-oxidoreductase, EC 1.17.4.2
   GTP + trdrd => H2O + dGTP + trdox  (cytosol)
   Genes: PYRFU_RS02950
   KEGG R02020

4. ATP:dGDP phosphotransferase, EC 2.7.4.6
   ATP + dGDP <=> ADP + dGTP  (cytosol)
   Genes: ndk
   KEGG R01857

5. rxn04457
   5-Hydroxy-2-oxo-4-ureido-2,5-dihydro-1H-imidazole-5-carboxylate => CO2 + (R)-Allantoin  (cytosol)
   KEGG R06605

6. 5-phosphoribosylamine:diphosphate phospho-alpha-D-ribosyltransferase (glutamate-amidating), EC 2.4.2.14
   H2O + L-Glutamine + PRPP => PPi + L-Glutamate + H+ + 5-Phosphoribosylamine  (cytosol)
   Genes: purF and PYRFU_RS01920
   KEGG R01072

7. 5-Phospho-D-ribosylamine:glycine ligase (ADP-forming), EC 6.3.4.13
   ATP + Glycine + 5-Phosphoribosylamine => ADP + Phosphate + H+ + GAR  (cytosol)
   Genes: purD
   KEGG R04144

8. ATP:GDP phosphotransferase, EC 2.7.4.6
   ATP + GDP <=> ADP + GTP  (cytosol)
   Genes: ndk
   KEGG R00330

9. IMP:L-aspartate ligase (GDP-forming), EC 6.3.4.4
   GTP + L-Aspartate + IMP => Phosphate + GDP + 2 H+ + Adenylosuccinate  (cytosol)
   Genes: PYRFU_RS04425
   KEGG R01135

10. N6-(1,2-dicarboxyethyl)AMP AMP-lyase (fumarate-forming), EC 4.3.2.2
   Adenylosuccinate <=> AMP + Fumarate  (cytosol)
   Genes: purB
   KEGG R01083

11. 1-(5'-Phosphoribosyl)-5-amino-4-(N-succinocarboxamide)-imidazole AMP-lyase, EC 4.3.2.2
   SAICAR <=> H+ + Fumarate + AICAR  (cytosol)
   Genes: purB
   KEGG R04559

12. 10-Formyltetrahydrofolate:5'-phosphoribosyl-5-amino-4-imidazolecarboxamide formyltransferase, EC 2.1.2.3
   10-Formyltetrahydrofolate + AICAR => Tetrahydrofolate + FAICAR  (cytosol)
   KEGG R04560

13. IMP 1,2-hydrolase (decyclizing), EC 2.1.2.3, 3.5.4.10
   H2O + IMP <=> FAICAR  (cytosol)
   Genes: PYRFU_RS01245
   KEGG R01127

14. guanosine:phosphate alpha-D-ribosyltransferase, EC 2.4.2.1, 2.4.2.15
   Phosphate + Guanosine <=> Guanine + Ribose 1-phosphate  (cytosol)
   Genes: PYRFU_RS04725
   KEGG R02147

15. GMP:diphosphate 5-phospho-alpha-D-ribosyltransferase, EC 2.4.2.22, 2.4.2.7, 2.4.2.8
   PRPP + Guanine => PPi + H+ + GMP  (cytosol)
   Genes: PYRFU_RS08645 and PYRFU_RS00780
   KEGG R01229

16. Deoxyguanosine:orthophosphate ribosyltransferase, EC 2.4.2.1, 2.4.2.4
   Phosphate + Deoxyguanosine <=> Guanine + deoxyribose-1-phosphate  (cytosol)
   Genes: PYRFU_RS04725
   KEGG R01969

17. Deoxyadenosine:orthophosphate ribosyltransferase, EC 2.4.2.1
   Phosphate + Deoxyadenosine <=> Adenine + deoxyribose-1-phosphate  (cytosol)
   Genes: PYRFU_RS04725
   KEGG R02557

18. Adenosine:phosphate alpha-D-ribosyltransferase, EC 2.4.2.1
   Phosphate + Adenosine <=> Adenine + Ribose 1-phosphate  (cytosol)
   Genes: PYRFU_RS04725
   KEGG R01561

19. inosine:phosphate alpha-D-ribosyltransferase, EC 2.4.2.1, 2.4.2.15
   Phosphate + Inosine <=> HYXN + Ribose 1-phosphate  (cytosol)
   Genes: PYRFU_RS04725
   KEGG R01863

20. Deoxyinosine:orthophosphate ribosyltransferase, EC 2.4.2.1, 2.4.2.4
   Phosphate + Deoxyinosine <=> HYXN + deoxyribose-1-phosphate  (cytosol)
   Genes: PYRFU_RS04725
   KEGG R02748

21. Hypoxanthine:oxygen oxidoreductase, EC 1.17.3.2
   H2O + O2 + HYXN => H2O2 + XAN  (cytosol)
   KEGG R01769

22. XMP:pyrophosphate phosphoribosyltransferase, EC 2.4.2.22, 2.4.2.8
   PRPP + XAN => PPi + H+ + XMP  (cytosol)
   Genes: PYRFU_RS08645 and PYRFU_RS00780
   KEGG R02142

23. IMP:NAD+ oxidoreductase, EC 1.1.1.205
   H2O + NAD + IMP <=> NADH + H+ + XMP  (cytosol)
   Genes: PYRFU_RS09835 and PYRFU_RS05945
   KEGG R01130

24. Xanthosine-5'-phosphate:ammonia ligase (AMP-forming), EC 6.3.4.1, 6.3.5.2
   ATP + NH3 + XMP => PPi + AMP + 3 H+ + GMP  (cytosol)
   KEGG R01230

25. Xanthosine:orthophosphate ribosyltransferase, EC 2.4.2.-, 2.4.2.1
   Phosphate + Xanthosine <=> XAN + Ribose 1-phosphate  (cytosol)
   Genes: PYRFU_RS04725
   KEGG R02297

26. 1-(5-Phosphoribosyl)-5-amino-4-carboxyimidazole:L-aspartate ligase (ADP-forming), EC 6.3.2.6
   ATP + L-Aspartate + 5'-Phosphoribosyl-4-carboxy-5-aminoimidazole => ADP + Phosphate + H+ + SAICAR  (cytosol)
   Genes: purC
   KEGG R04591

27. ATP:IDP phosphotransferase, EC 2.7.4.6
   ATP + IDP <=> ADP + ITP  (cytosol)
   Genes: ndk
   KEGG R00722

28. ADPribose ribophosphohydrolase, EC 3.6.1.-, 3.6.1.13, 3.6.1.21
   H2O + ADPribose => AMP + 2 H+ + ribose-5-phosphate  (cytosol)
   Genes: PYRFU_RS00440
   KEGG R01054_C00117xC03736

29. ATP:sulfate adenylyltransferase, EC 2.7.7.4
   ATP + Sulfate <=> PPi + APS  (cytosol)
   Genes: sat
   KEGG R00529

30. ATP:adenylylsulfate 3'-phosphotransferase, EC 2.7.1.25
   ATP + APS <=> ADP + 3-phosphoadenylylsulfate + H+  (cytosol)
   Genes: cysC
   KEGG R00509

31. ATP diphosphate-lyase (cyclizing; 3',5'-cyclic-AMP-forming), EC 4.6.1.1
   ATP => PPi + H+ + cAMP  (cytosol)
   Genes: cyaB or cyaB
   KEGG R00089

32. 5'-Phosphoribosylformylglycinamide:L-glutamine amido-ligase (ADP-forming), EC 6.3.5.3
   H2O + ATP + L-Glutamine + N-Formyl-GAR => ADP + Phosphate + L-Glutamate + H+ + 5'-Phosphoribosylformylglycinamidine  (cytosol)
   Genes: purQ and purL
   KEGG R04463

33. 2'-Deoxyadenosine 5'-triphosphate:oxydized-thioredoxin 2'-oxidoreductase, EC 1.17.4.2
   ATP + trdrd => H2O + dATP + trdox  (cytosol)
   Genes: PYRFU_RS02950
   KEGG R02014

34. ATP:dADP phosphotransferase, EC 2.7.4.6
   ATP + dADP <=> ADP + dATP  (cytosol)
   Genes: ndk
   KEGG R01137

35. ATP:carbamate phosphotransferase, EC 2.7.2.2
   ATP + CO2 + NH3 => ADP + 2 H+ + Carbamoylphosphate  (cytosol)
   KEGG R00150

36. ATP:inosine 5'-phosphotransferase, EC 2.7.1.73
   ADP + H+ + IMP => ATP + Inosine  (cytosol)
   KEGG R01131

Genes: PYRFU_RS04725, purB, cysC, purE, PYRFU_RS02950, purF, PYRFU_RS01920, ndk, PYRFU_RS04425, PYRFU_RS08645, PYRFU_RS00780, purC, PYRFU_RS01245, PYRFU_RS00440, purD, sat, cyaB, PYRFU_RS06665, PYRFU_RS09835, PYRFU_RS05945, purQ, purL

Subsystem: Purine metabolism